Organism: Elaeis guineensis
Source: PlantRegMap
Method: promoter scan with the factor's binding motif, no further support

Genes with the motif in their promoter (545):
LOC105056224 LOC105037983 LOC105051666 LOC105044759 LOC105049072 LOC105055149 LOC105051548 LOC105042667 LOC105061203 LOC105032170 LOC105050265 LOC105040355 LOC105043584 LOC105059442 trnE-UUC LOC105047197 LOC105048289 LOC105056487 LOC105060957 LOC105049579 LOC105032584 LOC105058927 LOC105041251 LOC105037838 LOC105048014
LOC105061567 LOC105044394 LOC105034123 psbF LOC105034604 LOC105050979 LOC105048398 LOC105059060 LOC105048340 LOC105048751 LOC105059264 LOC105041475 LOC105056778 LOC105037964 LOC105056403 LOC105044799 LOC105059745 LOC105038643 LOC105050171 LOC105051949 LOC105035548 LOC105036915 LOC105045205 LOC105055169 LOC105048777
LOC105046574 LOC105053954 LOC105051307 LOC105052675 LOC105047777 LOC105037448 LOC105042962 LOC105038730 LOC105041762 LOC105043990 LOC105037218 LOC105045669 LOC105052864 LOC105054714 LOC105048422 LOC105038203 LOC105032529 LOC105045716 LOC105053176 LOC105058521 LOC105035035 LOC105049936 LOC105036096 LOC105054871 LOC105050546
LOC105060395 LOC105048840 LOC105060215 LOC105060041 LOC105045389 LOC105037216 LOC105039044 LOC105054893 LOC105046452 LOC105047991 LOC105042050 LOC105032745 LOC105038929 LOC105041875 LOC105035484 LOC105058211 LOC105044538 LOC105052435 LOC105053791 LOC105061273 TRNAV-AAC LOC105039929 LOC105060528 LOC105058715 LOC105050151
LOC105048017 LOC105051502 LOC105048169 LOC105052593 LOC105039269 LOC105054500 LOC105039204 LOC105053661 LOC105041031 LOC105044708 LOC105052503 LOC105043172 LOC105042854 LOC105052777 LOC105054532 LOC105036713 LOC105034197 LOC105040140 LOC105059832 LOC105055516 LOC105056010 LOC105035993 LOC105037921 LOC105049297 LOC105042064
LOC105040263 LOC105054431 LOC105046997 LOC105044077 LOC105048097 LOC105042290 psbE LOC105035323 LOC105053538 LOC105052029 LOC105058398 LOC105048027 LOC105050244 LOC105033343 LOC105052522 LOC105052712 LOC105052560 LOC105044053 LOC105058073 LOC105039301 LOC105054199 LOC105059910 LOC105038738 LOC105047224 LOC105052131
LOC105044423 LOC105058492 LOC105055565 LOC105053173 LOC105055823 LOC105050511 LOC105051713 LOC105049412 LOC105054407 LOC105056318 LOC105044532 LOC105060126 TRNAD-GUC LOC105032187 LOC105046598 LOC105058539 LOC105059729 LOC105044730 LOC105043543 LOC105044305 LOC105056553 LOC105035979 LOC105052061 LOC105060681 TRNAL-UAG
LOC105059317 LOC105057132 LOC105053835 LOC105038439 LOC105033263 LOC105056654 LOC105050018 LOC105039984 LOC105037468 LOC105054699 LOC105039821 LOC105049764 LOC105032305 LOC105058946 LOC105034878 LOC105042203 LOC105034688 LOC105044676 LOC105039319 LOC105048245 TRNAW-CCA LOC105032043 LOC105056455 LOC105049872 LOC105045903
LOC105032995 LOC105039109 LOC105056463 LOC105052621 LOC105035529 LOC105049937 LOC105045338 LOC105045267 LOC105051242 LOC105043042 LOC105039029 LOC105049342 LOC105058904 LOC105057457 LOC105032338 LOC105053967 LOC105050833 LOC105046768 LOC105055613 LOC105059211 LOC105055923 LOC105057814 LOC105037586 LOC105055245 LOC105058953
LOC105061123 LOC105039827 LOC105053853 LOC105037929 LOC105041144 LOC105054886 LOC105056747 LOC105053386 LOC105035097 LOC105034285 LOC105034178 LOC105032478 LOC105057163 LOC105061201 LOC105050510 LOC105038792 LOC105054849 LOC105051385 LOC105052845 LOC105040980 LOC105040994 LOC105033092 LOC105047680 LOC105058088 LOC105048694
LOC105058809 LOC105039511 LOC105034403 LOC105060466 LOC105032799 LOC105052396 LOC105037984 LOC105049808 LOC105052967 LOC105042702 LOC105053308 LOC105040811 LOC105041142 LOC105043586 LOC105036418 LOC105053797 LOC105039195 LOC105045296 LOC105045491 LOC105032317 LOC105055018 LOC105044659 LOC105054252 LOC105032108 LOC105060303
LOC105056449 LOC105046565 LOC105059828 LOC105059160 TRNAA-AGC LOC105053987 LOC105056062 LOC105034111 LOC105035047 LOC105045356 LOC105044124 LOC105057683 LOC105058046 LOC105055430 LOC105057070 LOC105050264 LOC105046849 LOC105061318 LOC105035403 LOC105057333 LOC105058720 LOC105057546 LOC105040343 LOC105036399 LOC105052999
LOC105037166 LOC105058771 LOC105036836 LOC105060613 LOC105057928 LOC105051810 psbL LOC105045924 LOC105035796 LOC105032576 LOC105035497 LOC105054854 LOC105036137 LOC105034306 LOC105057402 LOC105044824 LOC105049809 LOC105040719 LOC105048991 LOC105035237 TRNAA-CGC LOC105053879 LOC105048688 LOC105057455 LOC105040271
LOC105034017 LOC105056604 psbI LOC105034532 LOC105055765 LOC105059127 LOC105044276 LOC105060592 LOC105050691 LOC105047018 LOC105037944 LOC105061581 TRNAC-GCA LOC105041393 LOC105049509 LOC105033789 LOC105041876 LOC105042133 LOC105059693 LOC105059058 LOC105045135 LOC105035913 LOC105040676 LOC105051139 LOC105032266
LOC105056372 LOC105052494 LOC105050117 LOC105056751 LOC105048573 LOC105037513 LOC105057265 LOC105046465 LOC105039671 LOC105056873 trnR-ACG LOC105054415 LOC105061384 LOC105050688 LOC105037095 LOC105051469 LOC105043751 LOC105048326 LOC105058395 TRNAL-CAA LOC105059425 LOC105049470 LOC105034204 LOC105060695 LOC105058696
LOC105056767 LOC105051516 LOC105055011 LOC105050907 LOC105059043 LOC105052891 LOC105057602 LOC105050975 LOC105048649 LOC105047776 LOC105032320 LOC105036984 LOC105036537 LOC105054660 LOC105056080 LOC105056429 LOC105039730 LOC105046279 LOC105060033 LOC105032768 LOC105040133 LOC105049114 LOC105035030 LOC105045556 LOC105057386
LOC105050457 LOC105054317 LOC105041405 LOC105033054 LOC105059512 LOC105058291 LOC105035480 LOC105049928 LOC105060903 LOC105040032 LOC105056394 LOC105056993 LOC105055700 LOC105036747 LOC105032986 LOC105042085 LOC105033557 LOC105045520 LOC105035977 LOC105036935 LOC105045645 LOC105046550 LOC105034289 LOC105059178 LOC105032293
LOC105040931 LOC105045810 LOC105056777 LOC105042491 LOC105039270 LOC105052723 LOC105058675 LOC105061275 LOC105044959 LOC105032482 LOC105042589 LOC105032421 LOC105034983 LOC105045632 LOC105050882 LOC105054650 LOC105037392 LOC105032126 LOC105048423 LOC105034299 LOC105034078 LOC105050790 LOC105033802 LOC105038910 LOC105037299
LOC105057834 LOC105054001 LOC105036678 LOC105050155 LOC105054929 LOC105054866 LOC105036602 LOC105054848 LOC105044906 LOC105032550 LOC105060912 LOC105060535 LOC105055310 LOC105059216 LOC105043950 LOC105059200 LOC105045024 LOC105054895 LOC105032738 LOC105050514 LOC105044199 LOC105036223 LOC105031990 LOC105048138 TRNAA-UGC
LOC105052373 LOC105049874 LOC105056913 LOC105055291 LOC105058933 LOC105035036 LOC105041182 LOC105057441 LOC105034556 LOC105053336 LOC105053191 LOC105053135 LOC105038052 LOC105041660 LOC105060526 TRNAM-CAU LOC105037199 LOC105041241 LOC105044054 LOC105055363 LOC105055056 LOC105033718 LOC105046317 LOC105038255 LOC105039250
LOC105033754 LOC105038025 LOC105060523 LOC105047951 LOC105049392 LOC105037543 LOC105039901 LOC105043024 LOC105043373 LOC105057189 LOC105059666 LOC105052251 LOC105056821 LOC105058614 LOC105054337 LOC105036889 LOC105046909 LOC105053539 LOC105044384 LOC105058424 LOC105052477 LOC105043313 LOC105035312 LOC105053690 LOC105051303
LOC105053290 LOC105047675 LOC105041701 LOC105046490 LOC105042842 LOC105057107 LOC105054847 LOC105045454 LOC105039639 LOC105057267 LOC105040354 TRNAQ-CUG LOC105057108 LOC105060080 LOC105032979 LOC105058816 LOC105035285 LOC105052802 LOC105052525 LOC105035562

Regulon: LOC105037989 targets
Product: uncharacterized LOC105037989
